# Arginine and proline metabolism - Parvimonas parva
KEGG pathway ppag00330
Organism: Parvimonas parva (Prokaryotes > Bacteria > other Bacillota > Parvimonas)
Derived from the reference map by orthology, which does not show that the pathway is active here.
Only part of this genome's gene assignments is listed here.
Class: Metabolism > Amino acid metabolism

Reactions
- Peptide => L-Proline. Peptide + H2O <=> L-Proline + Peptide (R00135, EC 3.4.11.5). Catalysed by proline iminopeptidase: pip (GAI15033_01920).
